# RNA polymerase - Thiocystis violascens
KEGG pathway tvi03020
Organism: Thiocystis violascens (Prokaryotes > Bacteria > other Gammaproteobacteria > Thiocystis)
The steps and any description are KEGG's general ones. This genome's genes are matched to them by orthology.
Class: Genetic Information Processing > Transcription

## Genes
* Thivi_4194: DNA-directed RNA polymerase subunit beta [K03043; EC 2.7.7.6]
* Thivi_4195: DNA-directed RNA polymerase, beta'' subunit, predominant form [K03046; EC 2.7.7.6]
* Thivi_4226: DNA-directed RNA polymerase, alpha subunit [K03040; EC 2.7.7.6]
* Thivi_3323: DNA-directed RNA polymerase, omega subunit [K03060; EC 2.7.7.6]
